EMBL GEMs Rhodoferax ferrireducens T118 DSM 15236: Transport, Inner Membrane (part 2 of 2)
Organism: Rhodoferax ferrireducens T118 DSM 15236
172 reactions and 117 genes.
The model file names no subsystems; reactions are grouped by the subsystem or pathway that their identifiers have in BiGG, VMH, KEGG or MetaCyc, so a group may be only a fragment of its pathway.

91. Methanol reversible transport via diffusion (periplasm) (MEOHtrpp)
   Methanol [periplasm] ⇌ Methanol [cytosol]
   Genes: none (spontaneous)

92. L-methionine transport via ABC system (periplasm) (METabcpp)
   ATP [cytosol] + H2O [cytosol] + L-Methionine [periplasm] → ADP [cytosol] + H+ [cytosol] + L-Methionine [cytosol] + Phosphate [cytosol]
   Genes: (WP_011464068.1 and WP_011464069.1) or (WP_011464067.1 and WP_011464068.1 and WP_011464069.1) or (WP_011464610.1 and WP_011464611.1 and WP_011464612.1 and WP_011464613.1)

93. Methanesulfonate transport via ABC system (periplasm) (MSO3abcpp)
   ATP [cytosol] + H2O [cytosol] + Methanesulfonate [periplasm] → ADP [cytosol] + H+ [cytosol] + Methanesulfonate [cytosol] + Phosphate [cytosol]
   Genes: (WP_011463761.1 and WP_011464073.1 and WP_011464463.1) or (WP_011464072.1 and WP_011464073.1 and WP_011464075.1) or (WP_011464072.1 and WP_011464073.1 and WP_011464076.1) or (WP_011464073.1 and WP_011464075.1 and WP_011464463.1)

94. Nitrate transport via ABC system (periplasm) (NO3abcpp), EC 3.6.3.26
   ATP [cytosol] + H2O [cytosol] + Nitrate [periplasm] → ADP [cytosol] + H+ [cytosol] + Nitrate [cytosol] + Phosphate [cytosol]
   Genes: WP_011464839.1 and WP_011464841.1

95. Nitrate transport in via proton symport (periplasm) (NO3t2pp)
   H+ [periplasm] + Nitrate [periplasm] → H+ [cytosol] + Nitrate [cytosol]
   Genes: WP_011465068.1

96. Oxaloacetate transport via proton symport 2 H  periplasm (OAAt2_2pp)
   2 H+ [periplasm] + Oxaloacetate [periplasm] → 2 H+ [cytosol] + Oxaloacetate [cytosol]
   Genes: WP_011463741.1

97. Ornithine transport via ABC system (periplasm) (ORNabcpp), EC 3.6.3.21
   ATP [cytosol] + H2O [cytosol] + Ornithine [periplasm] → ADP [cytosol] + H+ [cytosol] + Ornithine [cytosol] + Phosphate [cytosol]
   Genes: WP_011463821.1 and WP_011463823.1 and WP_011463824.1 and WP_011463825.1

98. Orotate transport via proton symport (2 H) (periplasm) (OROTt2_2pp)
   2 H+ [periplasm] + Orotate [periplasm] → 2 H+ [cytosol] + Orotate [cytosol]
   Genes: WP_011463741.1

99. Oxalate:Formate antiporter (periplasm) (OXFOt4pp)
   Formate [cytosol] + Oxalate [periplasm] ⇌ Oxalate [cytosol] + Formate [periplasm]

100. Phosphatidate transport via ABC system (n-C12:0, periplasm) (PA120abcpp)
   ATP [cytosol] + H2O [cytosol] + 1,2-didodecanoyl-sn-glycerol 3-phosphate [cytosol] → ADP [cytosol] + H+ [cytosol] + Phosphate [cytosol] + 1,2-didodecanoyl-sn-glycerol 3-phosphate [periplasm]
   Genes: WP_011464382.1 or WP_084795457.1

101. Phosphatidate transport via ABC system (n-C14:0, periplasm) (PA140abcpp)
   ATP [cytosol] + H2O [cytosol] + 1,2-ditetradecanoyl-sn-glycerol 3-phosphate [cytosol] → ADP [cytosol] + H+ [cytosol] + Phosphate [cytosol] + 1,2-ditetradecanoyl-sn-glycerol 3-phosphate [periplasm]
   Genes: WP_011464382.1 or WP_084795457.1

102. Phosphatidate transport via ABC system (n-C14:1, periplasm) (PA141abcpp)
   ATP [cytosol] + H2O [cytosol] + 1,2-ditetradec-7-enoyl-sn-glycerol 3-phosphate [cytosol] → ADP [cytosol] + H+ [cytosol] + Phosphate [cytosol] + 1,2-ditetradec-7-enoyl-sn-glycerol 3-phosphate [periplasm]
   Genes: WP_011464382.1 or WP_084795457.1

103. Phosphatidate transport via ABC system (n-C16:0, periplasm) (PA160abcpp)
   ATP [cytosol] + H2O [cytosol] + 1,2-dihexadecanoyl-sn-glycerol 3-phosphate [cytosol] → ADP [cytosol] + H+ [cytosol] + Phosphate [cytosol] + 1,2-dihexadecanoyl-sn-glycerol 3-phosphate [periplasm]
   Genes: WP_011464382.1 or WP_084795457.1

104. Phosphatidate transport via ABC system (n-C16:1, periplasm) (PA161abcpp)
   ATP [cytosol] + H2O [cytosol] + 1,2-dihexadec-9-enoyl-sn-glycerol 3-phosphate [cytosol] → ADP [cytosol] + H+ [cytosol] + Phosphate [cytosol] + 1,2-dihexadec-9-enoyl-sn-glycerol 3-phosphate [periplasm]
   Genes: WP_011464382.1 or WP_084795457.1

105. Phosphatidate transport via ABC system (n-C18:0, periplasm) (PA180abcpp)
   ATP [cytosol] + H2O [cytosol] + 1,2-dioctadecanoyl-sn-glycerol 3-phosphate [cytosol] → ADP [cytosol] + H+ [cytosol] + Phosphate [cytosol] + 1,2-dioctadecanoyl-sn-glycerol 3-phosphate [periplasm]
   Genes: WP_011464382.1 or WP_084795457.1

106. Phosphatidate transport via ABC system (n-C18:1, periplasm) (PA181abcpp)
   ATP [cytosol] + H2O [cytosol] + 1,2-dioctadec-11-enoyl-sn-glycerol 3-phosphate [cytosol] → ADP [cytosol] + H+ [cytosol] + Phosphate [cytosol] + 1,2-dioctadec-11-enoyl-sn-glycerol 3-phosphate [periplasm]
   Genes: WP_011464382.1 or WP_084795457.1

107. Phenylacetic acid transport via sodium symport MSF (PACt3)
   Sodium [periplasm] + Phenylacetic acid [periplasm] ⇌ Sodium [cytosol] + Phenylacetic acid [cytosol]
   Genes: WP_011466045.1

108. Phosphatidylethanolamine transport via ABC system (n-C12:0, periplasm) (PE120abcpp)
   ATP [cytosol] + H2O [cytosol] + Phosphatidylethanolamine (didodecanoyl, n-C12:0) [cytosol] → ADP [cytosol] + H+ [cytosol] + Phosphate [cytosol] + Phosphatidylethanolamine (didodecanoyl, n-C12:0) [periplasm]
   Genes: WP_011464382.1 or WP_084795457.1

109. Phosphatidylethanolamine transport via ABC system (n-C14:0, periplasm) (PE140abcpp)
   ATP [cytosol] + H2O [cytosol] + Phosphatidylethanolamine (ditetradecanoyl, n-C14:0) [cytosol] → ADP [cytosol] + H+ [cytosol] + Phosphate [cytosol] + Phosphatidylethanolamine (ditetradecanoyl, n-C14:0) [periplasm]
   Genes: WP_011464382.1 or WP_084795457.1

110. Phosphatidylethanolamine transport via ABC system (n-C14:1, periplasm) (PE141abcpp)
   ATP [cytosol] + H2O [cytosol] + Phosphatidylethanolamine (ditetradec-7-enoyl, n-C14:1) [cytosol] → ADP [cytosol] + H+ [cytosol] + Phosphate [cytosol] + Phosphatidylethanolamine (ditetradec-7-enoyl, n-C14:1) [periplasm]
   Genes: WP_011464382.1 or WP_084795457.1

111. Phosphatidylethanolamine transport via ABC system (n-C16:0, periplasm) (PE160abcpp)
   ATP [cytosol] + H2O [cytosol] + Phosphatidylethanolamine (dihexadecanoyl, n-C16:0) [cytosol] → ADP [cytosol] + H+ [cytosol] + Phosphate [cytosol] + Phosphatidylethanolamine (dihexadecanoyl, n-C16:0) [periplasm]
   Genes: WP_011464382.1 or WP_084795457.1

112. Phosphatidylethanolamine transport via ABC system (n-C16:1, periplasm) (PE161abcpp)
   ATP [cytosol] + H2O [cytosol] + Phosphatidylethanolamine (dihexadec-9enoyl, n-C16:1) [cytosol] → ADP [cytosol] + H+ [cytosol] + Phosphate [cytosol] + Phosphatidylethanolamine (dihexadec-9enoyl, n-C16:1) [periplasm]
   Genes: WP_011464382.1 or WP_084795457.1

113. Phosphatidylethanolamine transport via ABC system (n-C18:0, periplasm) (PE180abcpp)
   ATP [cytosol] + H2O [cytosol] + Phosphatidylethanolamine (dioctadecanoyl, n-C18:0) [cytosol] → ADP [cytosol] + H+ [cytosol] + Phosphate [cytosol] + Phosphatidylethanolamine (dioctadecanoyl, n-C18:0) [periplasm]
   Genes: WP_011464382.1 or WP_084795457.1

114. Phosphatidylethanolamine transport via ABC system (n-C18:1, periplasm) (PE181abcpp)
   ATP [cytosol] + H2O [cytosol] + Phosphatidylethanolamine (dioctadec-11-enoyl, n-C18:1) [cytosol] → ADP [cytosol] + H+ [cytosol] + Phosphate [cytosol] + Phosphatidylethanolamine (dioctadec-11-enoyl, n-C18:1) [periplasm]
   Genes: WP_011464382.1 or WP_084795457.1

115. Phosphatidylglycerol transport via ABC system (n-C12:0, periplasm) (PG120abcpp)
   ATP [cytosol] + H2O [cytosol] + Phosphatidylglycerol (didodecanoyl, n-C12:0) [cytosol] → ADP [cytosol] + H+ [cytosol] + Phosphate [cytosol] + Phosphatidylglycerol (didodecanoyl, n-C12:0) [periplasm]
   Genes: WP_011464382.1 or WP_084795457.1

116. Phosphatidylglycerol transport via ABC system (n-C14:0, periplasm) (PG140abcpp)
   ATP [cytosol] + H2O [cytosol] + Phosphatidylglycerol (ditetradecanoyl, n-C14:0) [cytosol] → ADP [cytosol] + H+ [cytosol] + Phosphate [cytosol] + Phosphatidylglycerol (ditetradecanoyl, n-C14:0) [periplasm]
   Genes: WP_011464382.1 or WP_084795457.1

117. Phosphatidylglycerol transport via ABC system (n-C14:1, periplasm) (PG141abcpp)
   ATP [cytosol] + H2O [cytosol] + Phosphatidylglycerol (ditetradec-7-enoyl, n-C14:1) [cytosol] → ADP [cytosol] + H+ [cytosol] + Phosphate [cytosol] + Phosphatidylglycerol (ditetradec-7-enoyl, n-C14:1) [periplasm]
   Genes: WP_011464382.1 or WP_084795457.1

118. Phosphatidylglycerol transport via ABC system (n-C16:0, periplasm) (PG160abcpp)
   ATP [cytosol] + H2O [cytosol] + Phosphatidylglycerol (dihexadecanoyl, n-C16:0) [cytosol] → ADP [cytosol] + H+ [cytosol] + Phosphate [cytosol] + Phosphatidylglycerol (dihexadecanoyl, n-C16:0) [periplasm]
   Genes: WP_011464382.1 or WP_084795457.1

119. Phosphatidylglycerol transport via ABC system (n-C16:1, periplasm) (PG161abcpp)
   ATP [cytosol] + H2O [cytosol] + Phosphatidylglycerol (dihexadec-9-enoyl, n-C16:1) [cytosol] → ADP [cytosol] + H+ [cytosol] + Phosphate [cytosol] + Phosphatidylglycerol (dihexadec-9-enoyl, n-C16:1) [periplasm]
   Genes: WP_011464382.1 or WP_084795457.1

120. Phosphatidylglycerol transport via ABC system (n-C18:0, periplasm) (PG180abcpp)
   ATP [cytosol] + H2O [cytosol] + Phosphatidylglycerol (dioctadecanoyl, n-C18:0) [cytosol] → ADP [cytosol] + H+ [cytosol] + Phosphate [cytosol] + Phosphatidylglycerol (dioctadecanoyl, n-C18:0) [periplasm]
   Genes: WP_011464382.1 or WP_084795457.1

121. Phosphatidylglycerol transport via ABC system (n-C18:1, periplasm) (PG181abcpp)
   ATP [cytosol] + H2O [cytosol] + Phosphatidylglycerol (dioctadec-11-enoyl, n-C18:1) [cytosol] → ADP [cytosol] + H+ [cytosol] + Phosphate [cytosol] + Phosphatidylglycerol (dioctadec-11-enoyl, n-C18:1) [periplasm]
   Genes: WP_011464382.1 or WP_084795457.1

122. Phosphatidylglycerophosphate transport via ABC system (n-C12:0, periplasm) (PGP120abcpp)
   ATP [cytosol] + H2O [cytosol] + Phosphatidylglycerophosphate (didodecanoyl, n-C12:0) [cytosol] → ADP [cytosol] + H+ [cytosol] + Phosphate [cytosol] + Phosphatidylglycerophosphate (didodecanoyl, n-C12:0) [periplasm]
   Genes: WP_011464382.1 or WP_084795457.1

123. Phosphatidylglycerophosphate transport via ABC system (n-C14:0, periplasm) (PGP140abcpp)
   ATP [cytosol] + H2O [cytosol] + Phosphatidylglycerophosphate (ditetradecanoyl, n-C14:0) [cytosol] → ADP [cytosol] + H+ [cytosol] + Phosphate [cytosol] + Phosphatidylglycerophosphate (ditetradecanoyl, n-C14:0) [periplasm]
   Genes: WP_011464382.1 or WP_084795457.1

124. Phosphatidylglycerophosphate transport via ABC system (n-C14:1, periplasm) (PGP141abcpp)
   ATP [cytosol] + H2O [cytosol] + Phosphatidylglycerophosphate (ditetradec-7-enoyl, n-C14:1) [cytosol] → ADP [cytosol] + H+ [cytosol] + Phosphate [cytosol] + Phosphatidylglycerophosphate (ditetradec-7-enoyl, n-C14:1) [periplasm]
   Genes: WP_011464382.1 or WP_084795457.1

125. Phosphatidylglycerophosphate transport via ABC system (n-C16:0, periplasm) (PGP160abcpp)
   ATP [cytosol] + H2O [cytosol] + Phosphatidylglycerophosphate (dihexadecanoyl, n-C16:0) [cytosol] → ADP [cytosol] + H+ [cytosol] + Phosphate [cytosol] + Phosphatidylglycerophosphate (dihexadecanoyl, n-C16:0) [periplasm]
   Genes: WP_011464382.1 or WP_084795457.1

126. Phosphatidylglycerophosphate transport via ABC system (n-C16:1, periplasm) (PGP161abcpp)
   ATP [cytosol] + H2O [cytosol] + Phosphatidylglycerophosphate (dihexadec-9-enoyl, n-C16:1) [cytosol] → ADP [cytosol] + H+ [cytosol] + Phosphate [cytosol] + Phosphatidylglycerophosphate (dihexadec-9-enoyl, n-C16:1) [periplasm]
   Genes: WP_011464382.1 or WP_084795457.1

127. Phosphatidylglycerophosphate transport via ABC system (n-C18:0, periplasm) (PGP180abcpp)
   ATP [cytosol] + H2O [cytosol] + Phosphatidylglycerophosphate (dioctadecanoyl, n-C18:0) [cytosol] → ADP [cytosol] + H+ [cytosol] + Phosphate [cytosol] + Phosphatidylglycerophosphate (dioctadecanoyl, n-C18:0) [periplasm]
   Genes: WP_011464382.1 or WP_084795457.1

128. Phosphatidylglycerophosphate transport via ABC system (n-C18:1, periplasm) (PGP181abcpp)
   ATP [cytosol] + H2O [cytosol] + Phosphatidylglycerophosphate (dioctadec-11-enoyl, n-C18:1) [cytosol] → ADP [cytosol] + H+ [cytosol] + Phosphate [cytosol] + Phosphatidylglycerophosphate (dioctadec-11-enoyl, n-C18:1) [periplasm]
   Genes: WP_011464382.1 or WP_084795457.1

129. Phosphate transport in via three Na+ symporter (periplasm) (PIt7ipp)
   3 Sodium [periplasm] + Phosphate [periplasm] → 3 Sodium [cytosol] + Phosphate [cytosol]
   Genes: WP_011463731.1

130. Inorganic diphosphatase (one proton translocation) (periplasm) (PPA_1pp), EC 3.6.1.1
   H2O [cytosol] + Diphosphate [cytosol] → 2 Phosphate [cytosol] + H+ [periplasm]
   Genes: WP_011463773.1

131. H+/Propionate symporter (periplasm) (PPAt2pp)
   H+ [periplasm] + Propionate (n-C3:0) [periplasm] → H+ [cytosol] + Propionate (n-C3:0) [cytosol]
   Genes: WP_011464484.1

132. Na+/Propionate symporter (periplasm) (PPAt4pp)
   Sodium [periplasm] + Propionate (n-C3:0) [periplasm] → Sodium [cytosol] + Propionate (n-C3:0) [cytosol]
   Genes: WP_011464484.1

133. L-proline transport via ABC system (periplasm) (PROabcpp)
   ATP [cytosol] + H2O [cytosol] + L-Proline [periplasm] → ADP [cytosol] + H+ [cytosol] + Phosphate [cytosol] + L-Proline [cytosol]
   Genes: WP_011464610.1 and WP_011464611.1 and WP_011464612.1 and WP_011464613.1

134. L-proline reversible transport via proton symport (periplasm) (PROt2rpp)
   H+ [periplasm] + L-Proline [periplasm] ⇌ H+ [cytosol] + L-Proline [cytosol]

135. L-Prolinylglycine (Pro-Gly) transport via ABC system (periplasm) (PROGLYabcpp)
   ATP [cytosol] + H2O [cytosol] + L-Prolinylglycine [periplasm] → ADP [cytosol] + H+ [cytosol] + Phosphate [cytosol] + L-Prolinylglycine [cytosol]
   Genes: WP_011464242.1 and WP_011464243.1 and WP_011464244.1 and WP_011464245.1 and WP_011464246.1

136. Putrescine transport via ABC system (periplasm) (PTRCabcpp), EC 3.6.3.31
   ATP [cytosol] + H2O [cytosol] + Putrescine [periplasm] → ADP [cytosol] + H+ [cytosol] + Phosphate [cytosol] + Putrescine [cytosol]
   Genes: WP_011462917.1 or (WP_011462678.1 and WP_011462680.1 and WP_011462681.1 and WP_011462682.1) or (WP_011462679.1 and WP_011462680.1 and WP_011462681.1 and WP_011462682.1) or (WP_011462917.1 and WP_011462918.1 and WP_011462919.1 and WP_011462920.1)

137. Pyruvate reversible transport via proton symport (periplasm) (PYRt2rpp)
   H+ [periplasm] + Pyruvate [periplasm] ⇌ H+ [cytosol] + Pyruvate [cytosol]
   Genes: WP_011464484.1

138. Pyruvate transport via sodium symport (PYRt4pp)
   Sodium [periplasm] + Pyruvate [periplasm] → Sodium [cytosol] + Pyruvate [cytosol]
   Genes: WP_011464484.1

139. D-ribose transport via ABC system (periplasm) (RIBabcpp), EC 3.6.3.17
   ATP [cytosol] + H2O [cytosol] + D-Ribose [periplasm] → ADP [cytosol] + H+ [cytosol] + Phosphate [cytosol] + D-Ribose [cytosol]
   Genes: WP_011462458.1

140. Salmochelin S4 transport via ABC system periplasm (SALCHS4abcpp)
   ATP [cytosol] + H2O [cytosol] + Salmochelin-S4 [cytosol] → ADP [cytosol] + H+ [cytosol] + Phosphate [cytosol] + Salmochelin-S4 [periplasm]
   Genes: WP_011466033.1

141. Sulfite transport via ABC system (periplasm) (SO3abcpp)
   ATP [cytosol] + H2O [cytosol] + Sulfite [periplasm] → ADP [cytosol] + H+ [cytosol] + Phosphate [cytosol] + Sulfite [cytosol]
   Genes: WP_011464056.1 and WP_011464057.1 and WP_011464058.1 and WP_011464078.1

142. Spermidine transport via ABC system (periplasm) (SPMDabcpp), EC 3.6.3.31
   ATP [cytosol] + H2O [cytosol] + Spermidine [periplasm] → ADP [cytosol] + H+ [cytosol] + Phosphate [cytosol] + Spermidine [cytosol]
   Genes: WP_011462917.1 and WP_011462918.1 and WP_011462919.1 and WP_011462920.1

143. Sulfoacetate transport via ABC system (periplasm) (SULFACabcpp)
   ATP [cytosol] + H2O [cytosol] + Sulfoacetate [periplasm] → ADP [cytosol] + H+ [cytosol] + Phosphate [cytosol] + Sulfoacetate [cytosol]
   Genes: (WP_011463761.1 and WP_011464073.1 and WP_011464463.1) or (WP_011464072.1 and WP_011464073.1 and WP_011464075.1) or (WP_011464073.1 and WP_011464075.1 and WP_011464463.1)

144. D Tartrate facilitated transport periplasm (TARTRDtpp)
   D-tartrate [periplasm] ⇌ D-tartrate [cytosol]

145. D-tartrate transport via proton symport (3 H) (periplasm) (TARTt2_3pp)
   3 H+ [periplasm] + D-tartrate [periplasm] → 3 H+ [cytosol] + D-tartrate [cytosol]
   Genes: WP_011465843.1

146. Taurine transport via ABC system (periplasm) (TAURabcpp), EC 3.6.3.36
   ATP [cytosol] + H2O [cytosol] + Taurine [periplasm] → ADP [cytosol] + H+ [cytosol] + Phosphate [cytosol] + Taurine [cytosol]
   Genes: WP_011464072.1 and WP_011464073.1 and WP_011464076.1

147. L-tyrosine reversible transport via proton symport (periplasm) (TYRt2rpp)
   H+ [periplasm] + L-Tyrosine [periplasm] ⇌ H+ [cytosol] + L-Tyrosine [cytosol]
   Genes: WP_011462670.1

148. UHBZ1t LPAREN pp RPAREN (UHBZ1t_pp)
   H+ [periplasm] + 4-Hydroxybenzoate [periplasm] ⇌ 4-Hydroxybenzoate [cytosol] + H+ [cytosol]

149. Uracil transport in via proton symport (periplasm) (URAt2pp)
   H+ [periplasm] + Uracil [periplasm] → H+ [cytosol] + Uracil [cytosol]
   Genes: WP_011462404.1

150. Urea transport via facilitate diffusion (periplasm) (UREAtpp)
   Urea [periplasm] ⇌ Urea [cytosol]

151. L-valine transport via ABC system (periplasm) (VALabcpp)
   ATP [cytosol] + H2O [cytosol] + L-Valine [periplasm] → ADP [cytosol] + H+ [cytosol] + Phosphate [cytosol] + L-Valine [cytosol]
   Genes: (WP_011464610.1 and WP_011464611.1 and WP_011464612.1 and WP_011464613.1) or (WP_011462542.1 and WP_011463315.1 and WP_011465442.1 and WP_011465444.1 and WP_011465772.1) or (WP_011462542.1 and WP_011464869.1 and WP_011465442.1 and WP_011465444.1 and WP_011465772.1) or (WP_011463315.1 and WP_011463317.1 and WP_011465442.1 and WP_011465444.1 and WP_011465772.1) or (WP_011463315.1 and WP_011464411.1 and WP_011465442.1 and WP_011465443.1 and WP_011465444.1) or (WP_011464129.1 and WP_011464130.1 and WP_011464132.1 and WP_011465767.1 and WP_011465768.1) or (WP_011465088.1 and WP_011465441.1 and WP_011465442.1 and WP_011465443.1 and WP_011465444.1)

152. L-arginine transport via ABC system (periplasm) (ARGabcpp), EC 3.6.3.21
   ATP [cytosol] + H2O [cytosol] + L-Arginine [periplasm] → ADP [cytosol] + L-Arginine [cytosol] + H+ [cytosol] + Phosphate [cytosol]
   Genes: (WP_011466415.1 and WP_085998780.1) or (WP_011463821.1 and WP_011463823.1 and WP_011463824.1 and WP_011463825.1) or (WP_011464610.1 and WP_011464611.1 and WP_011464612.1 and WP_011464613.1)

153. L-arginine transport out via proton antiport (cytoplasm to periplasm) (ARGt3pp)
   L-Arginine [cytosol] + H+ [periplasm] → H+ [cytosol] + L-Arginine [periplasm]
   Genes: WP_011464350.1

154. Arsenate reversible transport via symport (periplasm) (ASO4rt2rpp)
   H+ [periplasm] + Arsenate [periplasm] ⇌ Arsenate [cytosol] + H+ [cytosol]
   Genes: WP_011463700.1

155. Arsenate transporter via sodium antiport (periplasm) (ASO4t4pp)
   Arsenate [cytosol] + Sodium [periplasm] → Sodium [cytosol] + Arsenate [periplasm]
   Genes: WP_011465926.1

156. Cadmium (Cd+2) transport out via proton antiport (periplasm) (CD2t4pp)
   Cadmium [cytosol] + H+ [periplasm] + Potassium [periplasm] → H+ [cytosol] + Potassium [cytosol] + Cadmium [periplasm]
   Genes: WP_011462738.1 and WP_011462739.1 and WP_011462740.1 and WP_011462821.1

157. Ammonium transport out via K+ antiport (periplasm) (NH4t4pp)
   Potassium [cytosol] + Ammonium [periplasm] → Ammonium [cytosol] + Potassium [periplasm]
   Genes: WP_011462844.1

158. Cobalt transport out via proton antiporter (periplasm) (COBALTt4pp)
   Co2+ [cytosol] + H+ [periplasm] + Potassium [periplasm] → H+ [cytosol] + Potassium [cytosol] + Co2+ [periplasm]
   Genes: WP_011462738.1 and WP_011462739.1 and WP_011462740.1 and WP_011462821.1

159. Iron(II) transport out via antiport (periplasm) (FE2t4pp)
   Fe2+ [cytosol] + H+ [periplasm] + Potassium [periplasm] → H+ [cytosol] + Potassium [cytosol] + Fe2+ [periplasm]
   Genes: WP_011462738.1 and WP_011462739.1 and WP_011462740.1 and WP_011462821.1

160. Iron (II) transport via ABC system (GTP) (periplasm) (FE2Gabcpp)
   GTP [cytosol] + H2O [cytosol] + Fe2+ [periplasm] → Fe2+ [cytosol] + GDP [cytosol] + H+ [cytosol] + Phosphate [cytosol]
   Genes: WP_011464041.1

161. Nickel transport out via antiport (periplasm) (NI2t4pp)
   Nickel [cytosol] + H+ [periplasm] + Potassium [periplasm] → H+ [cytosol] + Potassium [cytosol] + Nickel [periplasm]
   Genes: WP_011462738.1 and WP_011462739.1 and WP_011462740.1 and WP_011462821.1

162. Zinc transport out via antiport (periplasm) (ZN2t4pp)
   Zinc [cytosol] + H+ [periplasm] + Potassium [periplasm] → H+ [cytosol] + Potassium [cytosol] + Zinc [periplasm]
   Genes: WP_011462738.1 and WP_011462739.1 and WP_011462740.1 and WP_011462821.1

163. Chromate transport via ABC system (periplasm) (CRO4abcpp)
   ATP [cytosol] + H2O [cytosol] + Chromate [periplasm] → ADP [cytosol] + H+ [cytosol] + Phosphate [cytosol] + Chromate [cytosol]
   Genes: WP_011464056.1 and WP_011464057.1 and WP_011464058.1 and WP_011464078.1

164. Chromate transport out via proton antiport (cytoplasm to periplasm) (CRO4t3pp)
   H+ [periplasm] + Chromate [cytosol] → H+ [cytosol] + Chromate [periplasm]
   Genes: WP_011464732.1 and WP_011465034.1

165. L-cysteine uptake via ABC system (periplasm) (CYSabcpp), EC 3.6.3.21
   ATP [cytosol] + H2O [cytosol] + L-Cysteine [periplasm] → ADP [cytosol] + L-Cysteine [cytosol] + H+ [cytosol] + Phosphate [cytosol]
   Genes: WP_011462563.1 and WP_011462564.1 and WP_011465246.1

166. L-cysteine export via facilitated transport (CYStpp)
   L-Cysteine [cytosol] → L-Cysteine [periplasm]
   Genes: WP_011463390.1 or WP_011465989.1

167. Glutathione export via ABC system (cytoplasm to periplasm) (GTHRDabc2pp)
   ATP [cytosol] + Reduced glutathione [cytosol] + H2O [cytosol] → ADP [cytosol] + H+ [cytosol] + Phosphate [cytosol] + Reduced glutathione [periplasm]

168. Reduced glutathione via ABC system (periplasm) (GTHRDabcpp)
   ATP [cytosol] + H2O [cytosol] + Reduced glutathione [periplasm] → ADP [cytosol] + Reduced glutathione [cytosol] + H+ [cytosol] + Phosphate [cytosol]
   Genes: WP_011465375.1 and WP_011465376.1 and WP_041792562.1 and WP_085998779.1

169. L-lysine transport via ABC system (periplasm) (LYSabcpp), EC 3.6.3.21
   ATP [cytosol] + H2O [cytosol] + L-Lysine [periplasm] → ADP [cytosol] + H+ [cytosol] + L-Lysine [cytosol] + Phosphate [cytosol]
   Genes: (WP_011466415.1 and WP_085998780.1) or (WP_011463821.1 and WP_011463823.1 and WP_011463824.1 and WP_011463825.1)

170. L-lysine transport out via proton antiport (cytoplasm to periplasm) (LYSt3pp)
   L-Lysine [cytosol] + H+ [periplasm] → H+ [cytosol] + L-Lysine [periplasm]
   Genes: WP_011464350.1

171. L-threonine transport via ABC system (periplasm) (THRabcpp)
   ATP [cytosol] + H2O [cytosol] + L-Threonine [periplasm] → ADP [cytosol] + H+ [cytosol] + Phosphate [cytosol] + L-Threonine [cytosol]
   Genes: (WP_011462542.1 and WP_011463315.1 and WP_011465442.1 and WP_011465444.1 and WP_011465772.1) or (WP_011462542.1 and WP_011464869.1 and WP_011465442.1 and WP_011465444.1 and WP_011465772.1) or (WP_011463315.1 and WP_011463317.1 and WP_011465442.1 and WP_011465444.1 and WP_011465772.1) or (WP_011465088.1 and WP_011465441.1 and WP_011465442.1 and WP_011465443.1 and WP_011465444.1)

172. L-threonine efflux transport via proton antiport (periplasm) (THRt2pp)
   L-Threonine [cytosol] + H+ [periplasm] → H+ [cytosol] + L-Threonine [periplasm]
   Genes: WP_011465385.1